Phosphatidylglycerol biosynthesis in Mesobacillus boroniphilus JCM 21738

Class: Phospholipid metabolism. Proteins placed by automatic annotation (unreviewed entries).

Sub-pathway: phosphatidylglycerol from CDP-diacylglycerol
Step 1 of 2: CDP-diacylglycerol--glycerol-3-phosphate 1-phosphatidyltransferase (EC 2.7.8.5). Genes: JCM21738_396 (W4RJH9)
  a CDP-1,2-diacyl-sn-glycerol + sn-glycerol 3-phosphate = a 1,2-diacyl-sn-glycero-3-phospho-(1'-sn-glycero-3'-phosphate) + CMP + H(+) [RHEA:12593]
